Pyrimidine synthesis in Corynebacterium amycolatum SK46
Subsystem of AGORA2 Corynebacterium amycolatum SK46, a genome-scale metabolic model of Corynebacterium amycolatum SK46, version 2.01. It holds 10 reactions and 13 genes.

1. Carbamoyl-Phosphate Synthase (Glutamine-Hydrolysing) (CBPS), EC 6.3.5.5
   2 ATP + L-glutamine + H2O + Bicarbonate => 2 ADP + Carbamoyl phosphate + L-glutamate + 2 H+ + phosphate  (cytosol)
   Genes: 553204.6.1778_4.peg or 553204.6.1779_1.peg

2. aspartate carbamoyltransferase (ASPCT), EC 2.1.3.2
   L-aspartate + Carbamoyl phosphate => N-Carbamoyl-L-aspartate + H+ + phosphate  (cytosol)
   Genes: 553204.6.1776_5.peg

3. Dihydroorotase (DHORTS), EC 3.5.2.3
   (S)-dihydroorotate + H2O <=> N-Carbamoyl-L-aspartate + H+  (cytosol)
   Genes: 553204.6.1777_6.peg

4. CTP Synthase (Glutamine) (CTPS2), EC 6.3.4.2
   ATP + L-glutamine + H2O + UTP => ADP + CTP + L-glutamate + 2 H+ + phosphate  (cytosol)
   Genes: 553204.6.1596_19.peg

5. dihydoorotic acid dehydrogenase (quinone8) (DHORD2), EC 1.3.5.2
   (S)-dihydroorotate + Ubiquinone-8 => Orotate + Ubiquinol-8  (cytosol)
   Genes: 553204.6.1243_7.peg

6. Orotidine-5-phosphate pyrophosphate phosphoribosyltransferase (OROTPT), EC 2.4.2.10
   Orotate + 5-Phospho-alpha-D-ribose 1-diphosphate => Orotidine 5-phosphate + Diphosphate  (cytosol)
   Genes: 553204.6.798_13.peg

7. Orotidine-5-Phosphate Decarboxylase (OMPDC), EC 4.1.1.23
   H+ + Orotidine 5-phosphate => CO2 + UMP  (cytosol)
   Genes: 553204.6.1780_14.peg

8. dihydroorotic acid (menaquinone-8) (DHORD5), EC 1.3.5.2
   (S)-dihydroorotate + Menaquinone 8 => Menaquinol 8 + Orotate  (cytosol)
   Genes: 553204.6.1243_7.peg

9. thymidine kinase GTPThymidine (TMDK2), EC 2.7.1.21
   GTP + Thymidine => dTMP + GDP + H+  (cytosol)

10. yUMP synthetase (YUMPS), EC 4.2.1.70
   alpha-D-Ribose 5-phosphate + uracil <=> H2O + Pseudouridine 5-phosphate  (cytosol)
   Genes: (g.2252.peg.2035 and g.2252.peg.1333) or unknown genes and g.2252.peg.2011 and g.2252.peg.789 and g.2252.peg.477)

Genes: 553204.6.1776_5.peg, 553204.6.1778_4.peg, 553204.6.1779_1.peg, 553204.6.1596_19.peg, 553204.6.1243_7.peg, 553204.6.1777_6.peg, 553204.6.1780_14.peg, 553204.6.798_13.peg, g.2252.peg.2035, g.2252.peg.1333, g.2252.peg.2011, g.2252.peg.789, g.2252.peg.477